Streptomycin biosynthesis - Selenomonas sputigena
KEGG pathway ssg00521
Organism: Selenomonas sputigena (Prokaryotes > Bacteria > other Bacillota > Selenomonas)
Derived from the reference map by orthology, which does not show that the pathway is active here.
Class: Metabolism > Biosynthesis of other secondary metabolites

## dTDP-L-Rha biosynthesis, Glc-1P => dTDP-L-Rha (module M00793, complete in this genome)
1) D-Glucose 1-phosphate => dTDP-glucose. dTTP + D-Glucose 1-phosphate <=> Diphosphate + dTDP-glucose (R02328, EC 2.7.7.24). Catalysed by glucose-1-phosphate thymidylyltransferase: Selsp_0822.
2) dTDP-glucose => dTDP-4-oxo-6-deoxy-D-glucose. dTDP-glucose <=> dTDP-4-oxo-6-deoxy-D-glucose + H2O (R06513, EC 4.2.1.46). Catalysed by dTDP-glucose 4,6-dehydratase: Selsp_0824.
3) dTDP-4-oxo-6-deoxy-D-glucose <=> dTDP-4-dehydro-beta-L-rhamnose (R06514, EC 5.1.3.13). Catalysed by dTDP-4-dehydrorhamnose 3,5-epimerase: Selsp_0823.
4) dTDP-4-dehydro-beta-L-rhamnose => dTDP-L-rhamnose. dTDP-L-rhamnose + NADP+ <=> dTDP-4-dehydro-beta-L-rhamnose + NADPH + H+ (R02777, EC 1.1.1.133). Catalysed by dTDP-4-dehydrorhamnose reductase: Selsp_0136.

## Further reactions
- D-Glucose => D-Glucose 6-phosphate. ATP + D-Glucose <=> ADP + D-Glucose 6-phosphate (R00299, EC 2.7.1.1). Catalysed by hexokinase: Selsp_1887.

## Modules complete in this genome
- dTDP-L-Rha biosynthesis, Glc-1P => dTDP-L-Rha (M00793)
